Organism: Magnolia biondii
Source: MapMan bin assignment (PLAZA 5.0)

Synthase (3):
MBI11_g13142_MAGBIO, MBI02_g21865_MAGBIO, MBI11_g33763_MAGBIO

Acyltransferase (1):
MBI18_g46421_MAGBIO

Synthase (1):
MBI05_g00785_MAGBIO

Kinase activities (20):
MBI03_g27663_MAGBIO MBI03_g28300_MAGBIO MBI06_g01068_MAGBIO MBI06_g04297_MAGBIO MBI06_g29665_MAGBIO MBI06_g33556_MAGBIO MBI06_g41631_MAGBIO MBI06_g46250_MAGBIO MBI07_g39844_MAGBIO MBI13_g01692_MAGBIO MBI13_g21375_MAGBIO MBI13_g46817_MAGBIO MBI14_g16238_MAGBIO MBI14_g40427_MAGBIO MBI15_g22408_MAGBIO MBI16_g11567_MAGBIO MBI16_g27084_MAGBIO MBI17_g01763_MAGBIO MBI19_g32868_MAGBIO MBI19_g37990_MAGBIO

Kinase activities (7):
MBI07_g42018_MAGBIO, MBI16_g41121_MAGBIO, MBI19_g25613_MAGBIO, MBI04_g20349_MAGBIO, MBI01_g01234_MAGBIO, MBI16_g05032_MAGBIO, MBI10_g00770_MAGBIO

MapMan bin: Multi-process regulation > phosphatidylinositol and inositol phosphate system > biosynthesis
Identifier: 27.5.1
Parent bin: Multi-process regulation > phosphatidylinositol and inositol phosphate system
Child terms with annotated genes: Multi-process regulation > phosphatidylinositol and inositol phosphate system > biosynthesis > phosphatidylinositol synthase (PIS) (3); Multi-process regulation > phosphatidylinositol and inositol phosphate system > biosynthesis > lyso-phosphatidylinositol acyltransferase (LPIAT) (1); Multi-process regulation > phosphatidylinositol and inositol phosphate system > biosynthesis > myo-inositol-1-phosphate synthase (MIPS) (1); Multi-process regulation > phosphatidylinositol and inositol phosphate system > biosynthesis > phosphatidylinositol kinase activities (20); Multi-process regulation > phosphatidylinositol and inositol phosphate system > biosynthesis > inositol phosphate kinase activities (7)
